Organism: Solanum tuberosum
Source: PlantRegMap
Method: promoter scan with the factor's binding motif, no further support

Genes with the motif in their promoter (140):
PGSC0003DMG400040924, PGSC0003DMG400046445, PGSC0003DMG400006959, PGSC0003DMG400005324, PGSC0003DMG400034461, PGSC0003DMG400002717, PGSC0003DMG401018005, PGSC0003DMG400014215, PGSC0003DMG400039759, PGSC0003DMG400044334, PGSC0003DMG400040741, PGSC0003DMG400040882, PGSC0003DMG400035712, PGSC0003DMG400028511, PGSC0003DMG400045538, PGSC0003DMG400023263, PGSC0003DMG400044329, PGSC0003DMG400039253, PGSC0003DMG400038407, PGSC0003DMG400007068, PGSC0003DMG400003334, PGSC0003DMG400028664, PGSC0003DMG400020467, PGSC0003DMG400030936, PGSC0003DMG400021663,
PGSC0003DMG400037931, PGSC0003DMG402029312, PGSC0003DMG400001626, PGSC0003DMG400036666, PGSC0003DMG400035275, PGSC0003DMG400040379, PGSC0003DMG400004538, PGSC0003DMG400037784, PGSC0003DMG400016816, PGSC0003DMG400034710, PGSC0003DMG401027172, PGSC0003DMG400034811, PGSC0003DMG400042818, PGSC0003DMG400040357, PGSC0003DMG400012131, PGSC0003DMG400037203, PGSC0003DMG400041428, PGSC0003DMG400043543, PGSC0003DMG400024154, PGSC0003DMG400036227, PGSC0003DMG400026430, PGSC0003DMG400046894, PGSC0003DMG400004706, PGSC0003DMG400006993, PGSC0003DMG400000372,
PGSC0003DMG400034724, PGSC0003DMG400022281, PGSC0003DMG400039200, PGSC0003DMG400009273, PGSC0003DMG400039481, PGSC0003DMG400018533, PGSC0003DMG400041143, PGSC0003DMG400023907, PGSC0003DMG400046715, PGSC0003DMG400013259, PGSC0003DMG400019628, PGSC0003DMG401017626, PGSC0003DMG400010205, PGSC0003DMG400002670, PGSC0003DMG400047072, PGSC0003DMG400010815, PGSC0003DMG400010237, PGSC0003DMG400035313, PGSC0003DMG400040839, orf140, PGSC0003DMG400011868, PGSC0003DMG400042785, PGSC0003DMG400043337, PGSC0003DMG400043314, PGSC0003DMG400016536,
PGSC0003DMG400043453, PGSC0003DMG400006905, PGSC0003DMG400022320, PGSC0003DMG400045460, PGSC0003DMG400038608, PGSC0003DMG400009680, PGSC0003DMG400045246, PGSC0003DMG400044868, PGSC0003DMG400004702, PGSC0003DMG400040745, PGSC0003DMG400040959, PGSC0003DMG400041657, PGSC0003DMG400040018, PGSC0003DMG400047274, PGSC0003DMG400009521, PGSC0003DMG400019619, PGSC0003DMG400028488, PGSC0003DMG400045011, PGSC0003DMG400005709, PGSC0003DMG400035121, PGSC0003DMG400029388, PGSC0003DMG400003190, PGSC0003DMG400029453, PGSC0003DMG400007720, PGSC0003DMG400046202,
PGSC0003DMG400023908, PGSC0003DMG400020100, PGSC0003DMG400041316, PGSC0003DMG400024145, PGSC0003DMG400023913, PGSC0003DMG400043991, PGSC0003DMG400046462, PGSC0003DMG400024118, PGSC0003DMG400026338, PGSC0003DMG400015094, PGSC0003DMG400040210, PGSC0003DMG402016396, PGSC0003DMG402000497, PGSC0003DMG400028753, PGSC0003DMG400015490, PGSC0003DMG400038799, PGSC0003DMG400038018, PGSC0003DMG403028564, PGSC0003DMG400013205, PGSC0003DMG400020433, PGSC0003DMG400028169, PGSC0003DMG400025199, PGSC0003DMG400008598, PGSC0003DMG400037626, PGSC0003DMG400039583,
PGSC0003DMG400026110, PGSC0003DMG400002530, PGSC0003DMG400035188, PGSC0003DMG400036840, PGSC0003DMG401000497, PGSC0003DMG400037283, PGSC0003DMG400024363, PGSC0003DMG400016532, PGSC0003DMG400001351, PGSC0003DMG400027805, PGSC0003DMG400037169, PGSC0003DMG400037980, PGSC0003DMG400030756, PGSC0003DMG400017050, PGSC0003DMG400041242

Regulon: PGSC0003DMG401006284 targets
